D-ribose degradation in Phytophthora infestans T30-4

Class: Carbohydrate metabolism. Proteins placed by automatic annotation (unreviewed entries).

Sub-pathway: D-ribose 5-phosphate from beta-D-ribopyranose
Step 2 of 2: ribokinase (EC 2.7.1.15). Genes: PITG_03919 (D0MYV6)
  D-ribose + ATP = D-ribose 5-phosphate + ADP + H(+) [RHEA:13697]
